D-glycero-D-manno-heptose 7-phosphate biosynthesis in Candidatus Nitrosarchaeum limnium BG20

Class: Carbohydrate biosynthesis. Proteins placed by automatic annotation (unreviewed entries).

Sub-pathway: D-glycero-alpha-D-manno-heptose 7-phosphate and D-glycero-beta-D-manno-heptose 7-phosphate from sedoheptulose 7-phosphate
Step 1 of 1: D-sedoheptulose-7-phosphate isomerase (EC 5.3.1.28). Genes: gmhA (BG20_I0135, S2EKX2)
  2 D-sedoheptulose 7-phosphate = D-glycero-alpha-D-manno-heptose 7-phosphate + D-glycero-beta-D-manno-heptose 7-phosphate [RHEA:27489]
